tRNA modification in Aquirhabdus parva HYN0046

Genome GCF_003351745.1 (Gammaproteobacteria); 41 of 67 orthologous groups present.

- DusA, tRNA-dihydrouridine synthase (COG0042; EC 1.3.1.91): HYN46_RS00895 (WP_114897688.1, 308 aa), HYN46_RS05170 (WP_114898390.1, 343 aa), HYN46_RS09025 (WP_114899078.1, 338 aa)
  (1) 5,6-dihydrouridine(20) in tRNA + NADP(+) = uridine(20) in tRNA + NADPH + H(+). (2) 5,6-dihydrouridine(20) in tRNA + NAD(+) = uridine(20) in tRNA + NADH + H(+)
- MiaA, tRNA A37 N6-isopentenylltransferase MiaA (COG0324; EC 2.5.1.75): HYN46_RS05810 (WP_114898500.1, 332 aa)
  adenosine(37) in tRNA + dimethylallyl diphosphate = N(6)-dimethylallyladenosine(37) in tRNA + diphosphate
- MiaB, tRNA A37 methylthiotransferase MiaB (COG0621; EC 2.8.4.3): HYN46_RS06995 (WP_114898704.1, 448 aa), HYN46_RS10900 (WP_114899413.1, 483 aa)
  N(6)-dimethylallyladenosine(37) in tRNA + (sulfur carrier)-SH + AH2 + 2 S-adenosyl-L-methionine = 2-methylsulfanyl-N(6)-dimethylallyladenosine(37) in tRNA + (sulfur carrier)-H + 5'-deoxyadenosine + L-methionine + A + S-adenosyl-L-homocysteine + 2 H(+)
- MiaE, tRNA isopentenyl-2-thiomethyl-A37 hydroxylase MiaE (COG4445): HYN46_RS06635 (WP_114898641.1, 210 aa)
- TsaB, tRNA A37 threonylcarbamoyladenosine modification protein TsaB (COG1214): HYN46_RS01520 (WP_114897793.1, 225 aa)
- TsaC, tRNA A37 threonylcarbamoyladenosine synthetase subunit TsaC/SUA5/YrdC (COG0009; EC 2.7.7.87): HYN46_RS03905 (WP_114898187.1, 205 aa), HYN46_RS11645 (WP_114899541.1, 194 aa)
  L-threonine + hydrogencarbonate + ATP = L-threonylcarbamoyladenylate + diphosphate + H2O
- TsaD, tRNA A37 threonylcarbamoyltransferase TsaD (COG0533; EC 2.3.1.234): HYN46_RS07740 (WP_114900675.1, 338 aa)
  L-threonylcarbamoyladenylate + adenosine(37) in tRNA = N(6)-L-threonylcarbamoyladenosine(37) in tRNA + AMP + H(+)
- TsaE, tRNA A37 threonylcarbamoyladenosine biosynthesis protein TsaE (COG0802): HYN46_RS05800 (WP_114900636.1, 172 aa)
- TcdA, tRNA A37 threonylcarbamoyladenosine dehydratase (COG1179): HYN46_RS13365 (WP_114899842.1, 267 aa)
- TrmB, tRNA G46 N7-methylase TrmB (COG0220; EC 2.1.1.33): HYN46_RS03365 (WP_210009337.1, 211 aa), HYN46_RS09030 (WP_114899079.1, 251 aa)
  guanosine(46) in tRNA + S-adenosyl-L-methionine = N(7)-methylguanosine(46) in tRNA + S-adenosyl-L-homocysteine
- TrmD, tRNA G37 N-methylase TrmD (COG0336; EC 2.1.1.228): HYN46_RS00590 (WP_114897635.1, 261 aa)
  guanosine(37) in tRNA + S-adenosyl-L-methionine = N(1)-methylguanosine(37) in tRNA + S-adenosyl-L-homocysteine + H(+)
- MnmA, tRNA U34 2-thiouridine synthase MnmA/TrmU, contains the PP-loop ATPase domain (COG0482; EC 2.8.1.13): HYN46_RS05235 (WP_114898403.1, 406 aa)
  S-sulfanyl-L-cysteinyl-[protein] + uridine(34) in tRNA + AH2 + ATP = 2-thiouridine(34) in tRNA + L-cysteinyl-[protein] + A + AMP + diphosphate + H(+)
- MnmC, tRNA U34 5-methylaminomethyl-2-thiouridine-forming methyltransferase MnmC (COG4121; EC 2.1.1.61): HYN46_RS03315 (WP_114898090.1, 512 aa)
  5-aminomethyl-2-thiouridine(34) in tRNA + S-adenosyl-L-methionine = 5-methylaminomethyl-2-thiouridine(34) in tRNA + S-adenosyl-L-homocysteine + H(+)
- MnmE, tRNA U34 5-carboxymethylaminomethyl modifying GTPase MnmE/TrmE (COG0486): HYN46_RS16595 (WP_210009261.1, 459 aa)
- MnmG, tRNA U34 5-carboxymethylaminomethyl modifying enzyme MnmG/GidA (COG0445): HYN46_RS08105 (WP_114898911.1, 625 aa)
- PcnB, tRNA nucleotidyltransferase/poly(A) polymerase (COG0617; EC 2.7.7.72): HYN46_RS12065 (WP_114900739.1, 573 aa)
  a tRNA precursor + 2 CTP + ATP = a tRNA with a 3' CCA end + 3 diphosphate
- QueA, S-adenosylmethionine:tRNA-ribosyltransferase-isomerase (queuine synthetase) (COG0809; EC 2.4.99.17): HYN46_RS10980 (WP_114899426.1, 345 aa)
  7-aminomethyl-7-carbaguanosine(34) in tRNA + S-adenosyl-L-methionine = epoxyqueuosine(34) in tRNA + adenine + L-methionine + 2 H(+)
- QueC, 7-cyano-7-deazaguanine synthase (queuosine biosynthesis) (COG0603; EC 6.3.4.20): HYN46_RS08585 (WP_114898998.1, 226 aa)
  7-carboxy-7-carbaguanine + NH4(+) + 2 ATP = 7-cyano-7-carbaguanine + 2 AMP + 2 diphosphate + 2 H(+)
- QueD, 6-pyruvoyl-tetrahydropterin synthase (COG0720; EC 4.1.2.50): HYN46_RS08015 (WP_114898894.1, 200 aa)
  7,8-dihydroneopterin 3'-triphosphate + H2O = 6-carboxy-5,6,7,8-tetrahydropterin + triphosphate + acetaldehyde + 2 H(+)
- QueE, 7-carboxy-7-deazaguanine synthase NrdG/QueE (COG0602; EC:4.3.99.3): HYN46_RS06830 (WP_114898675.1, 237 aa)
  6-carboxy-5,6,7,8-tetrahydropterin + H(+) = 7-carboxy-7-carbaguanine + NH4(+)
- QueFC, NADPH-dependent 7-cyano-7-deazaguanine reductase QueF, C-terminal domain (COG0780; EC 1.7.1.13): HYN46_RS09610 (WP_114899182.1, 275 aa)
  7-aminomethyl-7-carbaguanine + 2 NADP(+) = 7-cyano-7-carbaguanine + 2 NADPH + 3 H(+)
- QueG, Epoxyqueuosine reductase QueG (queuosine biosynthesis) (COG1600; EC 1.17.99.6): HYN46_RS03945 (WP_114898193.1, 369 aa)
  epoxyqueuosine(34) in tRNA + AH2 = queuosine(34) in tRNA + A + H2O
- SpoU, tRNA G18 (ribose-2'-O)-methylase SpoU (COG0566; EC 2.1.1.34): HYN46_RS00130 (WP_114897557.1, 252 aa), HYN46_RS07900 (WP_114898873.1, 264 aa)
  guanosine(18) in tRNA + S-adenosyl-L-methionine = 2'-O-methylguanosine(18) in tRNA + S-adenosyl-L-homocysteine + H(+)
- TadA, tRNA(Arg) A34 adenosine deaminase TadA (COG0590; EC 3.5.4.33): HYN46_RS05595 (WP_265935992.1, 146 aa), HYN46_RS06820 (WP_228254913.1, 149 aa), HYN46_RS11915 (WP_114899590.1, 177 aa)
  adenosine(34) in tRNA + H2O + H(+) = inosine(34) in tRNA + NH4(+)
- RluF, tRNA(Tyr)-35 pseudouridylate synthase RluF (COG1187): HYN46_RS07475 (WP_114900671.1, 239 aa), HYN46_RS11075 (WP_114899444.1, 277 aa)
- Tgt, Queuine/archaeosine tRNA-ribosyltransferase (COG0343; EC 2.4.2.29): HYN46_RS10985 (WP_114899427.1, 387 aa)
  7-aminomethyl-7-carbaguanine + guanosine(34) in tRNA = 7-aminomethyl-7-carbaguanosine(34) in tRNA + guanine
- TilS, tRNA(Ile)-lysidine synthase TilS/MesJ or tRNA-C32 2-thiocytidine synthase TtcA (COG0037; EC 6.3.4.19;EC 2.8.1.-): HYN46_RS03555 (WP_114900576.1, 312 aa), HYN46_RS12230 (WP_114899644.1, 438 aa)
  cytidine(34) in tRNA(Ile2) + L-lysine + ATP = lysidine(34) in tRNA(Ile2) + AMP + diphosphate + H(+)
- Trm4, tRNA-C34 or C48 C5-methylase Trm4/Trm9 (COG0144; EC:2.1.1.229;EC 2.1.1.-): HYN46_RS13005 (WP_114899773.1, 459 aa)
  5-(carboxymethyl)uridine(34) in tRNA + S-adenosyl-L-methionine = 5-(2-methoxy-2-oxoethyl)uridine(34) in tRNA + S-adenosyl-L-homocysteine
- Trm7, tRNA-C32/G34 (ribose-2'-O)-methylase Trm7 (COG0293; EC 2.1.1.205): HYN46_RS15970 (WP_114900313.1, 230 aa)
  cytidine(32)/guanosine(34) in tRNA + 2 S-adenosyl-L-methionine = 2'-O-methylcytidine(32)/2'-O-methylguanosine(34) in tRNA + 2 S-adenosyl-L-homocysteine + 2 H(+)
- TrmA, tRNA/tmRNA/rRNA uracil-C5-methylase, TrmA/RlmC/RlmD family (COG2265; EC 2.1.1.35;EC 2.1.1.189;EC 2.1.1.190): HYN46_RS13205 (WP_114899812.1, 473 aa)
  uridine(54) in tRNA + S-adenosyl-L-methionine = 5-methyluridine(54) in tRNA + S-adenosyl-L-homocysteine + H(+); uridine(747) in 23S rRNA + S-adenosyl-L-methionine = 5-methyluridine(747) in 23S rRNA + S-adenosyl-L-homocysteine + H(+); uridine(1939) in 23S rRNA + S-adenosyl-L-methionine = 5-methyluridine(1939) in 23S rRNA + S-adenosyl-L-homocysteine + H(+)
- TrmJ, tRNA-C32,U32 (ribose-2'-O)-methylase TrmJ or a related methyltransferase (COG0565; EC 2.1.1.200): HYN46_RS06490 (WP_228254911.1, 286 aa)
  (1) cytidine(32) in tRNA + S-adenosyl-L-methionine = 2'-O-methylcytidine(32) in tRNA + S-adenosyl-L-homocysteine + H(+). (2) uridine(32) in tRNA + S-adenosyl-L-methionine = 2'-O-methyluridine(32) in tRNA + S-adenosyl-L-homocysteine + H(+)
- Dcm, tRNA-C38 C5-methylase DNMT2/TRDMT1 (COG0270; EC 2.1.1.204): HYN46_RS16855 (WP_114900466.1, 538 aa)
  cytidine(38) in tRNA + S-adenosyl-L-methionine = 5-methylcytidine(38) in tRNA + S-adenosyl-L-homocysteine + H(+)
- CmoB, tRNA-U34 carboxymethyltransferase CmoB (COG0500; EC 2.5.1.-): HYN46_RS07395 (WP_114898779.1, 222 aa)
- CmoM, tRNA-U34 5-carboxymethoxyuridine methylase CmoM (COG2227; EC:2.1.1.-): HYN46_RS01705 (WP_114897827.1, 262 aa), HYN46_RS11405 (WP_114899502.1, 245 aa)
- TapT, tRNA-U47 aminocarboxypropyltransferase TapT (COG1187; EC:2.5.1.25): HYN46_RS07475 (WP_114900671.1, 239 aa), HYN46_RS11075 (WP_114899444.1, 277 aa)
  a uridine in tRNA + S-adenosyl-L-methionine = a 3-[(3S)-3-amino-3-carboxypropyl]uridine in tRNA + S-methyl-5'-thioadenosine + H(+)
- TrmL, tRNA(Leu) C34 or U34 (ribose-2'-O)-methylase TrmL, contains SPOUT domain (COG0219; EC 2.1.1.207): HYN46_RS09205 (WP_114899109.1, 155 aa)
  (1) cytidine(34) in tRNA + S-adenosyl-L-methionine = 2'-O-methylcytidine(34) in tRNA + S-adenosyl-L-homocysteine + H(+). (2) 5-carboxymethylaminomethyluridine(34) in tRNA(Leu) + S-adenosyl-L-methionine = 5-carboxymethylaminomethyl-2'-O-methyluridine(34) in tRNA(Leu) + S-adenosyl-L-homocysteine + H(+)
- TrmO, tRNA (Thr-GGU) A37 N6-methylase (COG1720; EC 2.1.1.-): HYN46_RS05335 (WP_114898420.1, 257 aa)
- TrmR, tRNA 5-hydroxyU34 O-methylase TrmR/YrrM (COG4122; EC 2.1.1.-): HYN46_RS13490 (WP_114899866.1, 222 aa)
- Trm14, tRNA-G6 N2-methylase Trm14 (COG0116; EC 2.1.1.256): HYN46_RS06260 (WP_114898575.1, 752 aa)
  guanosine(6) in tRNA + S-adenosyl-L-methionine = N(2)-methylguanosine(6) in tRNA + S-adenosyl-L-homocysteine + H(+)
- TruA, tRNA-U38,U39,U40 pseudouridine synthase TruA (COG0101; EC 5.4.99.12): HYN46_RS10600 (WP_114899359.1, 268 aa)
  uridine(38/39/40) in tRNA = pseudouridine(38/39/40) in tRNA
- TruB, tRNA-U55 pseudouridine synthase TruB (COG0130; EC 5.4.99.25): HYN46_RS01115 (WP_114897727.1, 300 aa)
  uridine(55) in tRNA = pseudouridine(55) in tRNA
Not found in this genome: Bud32 (COG3642), Pcc1 (COG2892), Trm11 (COG1041), CCA1 (COG1746), Cgi121 (COG1617), Gcd14 (COG2519), Pus10 (COG1258), SEN2 (COG1676), SelU (COG2603), Tan1 (COG1818), Thg1 (COG4021), TiaS (COG1571), TmcA (COG1444), TmcAL (COG1323), Trl1 (COG5324), Trm5 (COG2520), TrmFO (COG1206), TrmK (COG2384), TrmN6 (COG4123), TrmY (COG1901), Trm1 (COG1867), Trm10 (COG2419), TruD (COG0585), Tyw1 (COG0731), Tyw3 (COG1590),  (COG2117)
